Nucleotide metabolism > pyrimidines > de novo biosynthesis > dihydroorotase
Oryza sativa ssp. indica, MapMan bin assignment (PLAZA 5.0)

Identifier: 6.2.1.3
Parent bin: Nucleotide metabolism > pyrimidines > de novo biosynthesis

Genes assigned to this bin (1):
- OsR498G0101987900.01
